One subsystem of EMBL GEMs Pseudoxanthomonas spadix BD a59, a genome-scale metabolic model of Pseudoxanthomonas spadix BD a59: 25 reactions and 19 genes.
The model file names no subsystems; reactions are grouped by the subsystem or pathway that their identifiers have in BiGG, VMH, KEGG or MetaCyc, so a group may be only a fragment of its pathway.

1. D-alanine-D-alanine dipeptidase, EC 3.4.13.22
   D-Alanyl-D-alanine + H2O → 2 D-Alanine  (cytosol)
   Genes: WP_014161938.1

2. Murein D,D-endopeptidase (murein4px4px4p) (periplasm)
   H2O + Three disacharide linked murein units (tetrapeptide crosslinked tetrapeptide (A2pm->D-ala) & tetrapeptide corsslinked tetrapeptide (A2pm->D-ala)) (middle of chain) → Three disacharide linked murein units (tetrapeptide crosslinked tetrapeptide (A2pm->D-ala), one uncrosslinked tetrapaptide) (middle of chain)  (periplasm)

3. Murein lytic transglycosylase (murein4px4p4p) (periplasm)
   Three disacharide linked murein units (tetrapeptide crosslinked tetrapeptide (A2pm->D-ala), one uncrosslinked tetrapaptide) (middle of chain) → N-Acetyl-D-glucosamine(anhydrous)N-Acetylmuramyl-tetrapeptide + Two disacharide linked murein units, tetrapeptide corsslinked tetrapeptide (A2pm->D-ala) (middle of chain)  (periplasm)
   Genes: WP_014161222.1 or WP_014161298.1 or WP_014162026.1 or WP_043290879.1

4. GlcNAc-anhMurNAc tetrapeptide transport in via proton symport (periplasm)
   N-Acetyl-D-glucosamine(anhydrous)N-Acetylmuramyl-tetrapeptide [periplasm] + H+ [periplasm] → N-Acetyl-D-glucosamine(anhydrous)N-Acetylmuramyl-tetrapeptide [cytosol] + H+ [cytosol]
   Genes: WP_014161981.1

5. N-Acetyl-D-glucosamine(anhydrous)N-Acetylmuramyl-tetrapeptide amidase
   N-Acetyl-D-glucosamine(anhydrous)N-Acetylmuramyl-tetrapeptide + H2O → L-alanine-D-glutamate-meso-2,6-diaminoheptanedioate-D-alanine + N-Acetyl-D-glucosamine(anhydrous)N-Acetylmuramic acid  (cytosol)
   Genes: WP_043291459.1 or WP_083833571.1

6. UDP-N-acetylmuramate:L-alanyl-gamma-D-glutamyl-meso-diaminopimelate-D-alanine ligase
   L-alanine-D-glutamate-meso-2,6-diaminoheptanedioate-D-alanine + ATP + UDP-N-acetylmuramate → ADP + H+ + Phosphate + UDP-N-acetylmuramoyl-L-alanyl-D-gamma-glutamyl-meso-2,6-diaminopimelate-D-alanine  (cytosol)
   Genes: WP_014161547.1

7. UDP-N-acetylmuramoyl-L-alanyl-D-gamma-glutamyl-meso-2,6-diaminopimelate-D-alanine L,D-carboxypeptidase
   H2O + UDP-N-acetylmuramoyl-L-alanyl-D-gamma-glutamyl-meso-2,6-diaminopimelate-D-alanine → D-Alanine + UDP-N-acetylmuramoyl-L-alanyl-D-gamma-glutamyl-meso-2,6-diaminopimelate  (cytosol)

8. N-Acetyl-D-glucosamine(anhydrous)N-Acetylmuramyl beta -1,4-N-acetylglucosaminidase
   N-Acetyl-D-glucosamine(anhydrous)N-Acetylmuramic acid + H2O → N-Acetyl-D-glucosamine + 1,6-anhydrous-N-Acetylmuramate  (cytosol)
   Genes: WP_014161123.1

9. N-acetylglucosamine kinase, EC 2.7.1.59
   N-Acetyl-D-glucosamine + ATP → N-Acetyl-D-glucosamine 6-phosphate + ADP + H+  (cytosol)

10. 1,6-anhydrous-N-Acetylmuramate kinase
   1,6-anhydrous-N-Acetylmuramate + ATP + H2O → N-acetylmuramate 6-phosphate + ADP + H+  (cytosol)
   Genes: WP_043291470.1

11. N-Acetyl-D-glucosamine(anhydrous)N-Acetylmuramyl-tetrapeptide beta -1,4-N-acetylglucosaminidase
   N-Acetyl-D-glucosamine(anhydrous)N-Acetylmuramyl-tetrapeptide + H2O → N-Acetyl-D-glucosamine + 1,6-anhydrous-N-Acetylmuramyl-tetrapeptide  (cytosol)
   Genes: WP_014161123.1

12. Anhydrous-N-Acetylmuramyl-tetrapeptide amidase
   1,6-anhydrous-N-Acetylmuramyl-tetrapeptide + H2O → L-alanine-D-glutamate-meso-2,6-diaminoheptanedioate-D-alanine + 1,6-anhydrous-N-Acetylmuramate  (cytosol)
   Genes: WP_043291459.1 or WP_083833571.1

13. Murein D,D-endopeptidase (murein4px4p) (periplasm)
   H2O + Two disacharide linked murein units, tetrapeptide corsslinked tetrapeptide (A2pm->D-ala) (middle of chain) → Two linked disacharide tetrapeptide murein units (uncrosslinked, middle of chain)  (periplasm)

14. Murein lytic transglycosylase (murein4p4p) (periplasm)
   Two linked disacharide tetrapeptide murein units (uncrosslinked, middle of chain) → 2 N-Acetyl-D-glucosamine(anhydrous)N-Acetylmuramyl-tetrapeptide  (periplasm)
   Genes: WP_014161222.1 or WP_014161298.1 or WP_014162026.1 or WP_043290879.1

15. Murein L,D-endopeptidase (murein5px3p) (periplasm)
   H2O + Two disacharide linked murein units, pentapeptide corsslinked tripeptide (A2pm->A2pm) (middle of chain) → Two linked disacharide pentapeptide and tripeptide murein units (uncrosslinked, middle of chain)  (periplasm)
   Genes: WP_014159415.1 or WP_014159744.1 or WP_014161496.1 or WP_014161892.1 or WP_014161911.1 or WP_014161976.1 or WP_043290230.1

16. Murein lytic transglycosylase (murein4p3p) (periplasm)
   Two linked disacharide tetrapeptide and tripeptide murein units (uncrosslinked, middle of chain) → N-Acetyl-D-glucosamine(anhydrous)N-Acetylmuramyl-tripeptide + N-Acetyl-D-glucosamine(anhydrous)N-Acetylmuramyl-tetrapeptide  (periplasm)
   Genes: WP_014161222.1 or WP_014161298.1 or WP_014162026.1 or WP_043290879.1

17. N-Acetyl-D-glucosamine(anhydrous)N-Acetylmuramyl-tripeptide amidase (periplasm)
   N-Acetyl-D-glucosamine(anhydrous)N-Acetylmuramyl-tripeptide + H2O → L-alanine-D-glutamate-meso-2,6-diaminoheptanedioate + N-Acetyl-D-glucosamine(anhydrous)N-Acetylmuramic acid  (periplasm)
   Genes: WP_043290439.1 or WP_083833571.1

18. Tripeptide (LalaDgluMdap) transport via ABC system (periplasm)
   ATP [cytosol] + H2O [cytosol] + L-alanine-D-glutamate-meso-2,6-diaminoheptanedioate [periplasm] → L-alanine-D-glutamate-meso-2,6-diaminoheptanedioate [cytosol] + ADP [cytosol] + H+ [cytosol] + Phosphate [cytosol]

19. UDP-N-acetylmuramate:L-alanyl-gamma-D-glutamyl-meso-diaminopimelate ligase
   L-alanine-D-glutamate-meso-2,6-diaminoheptanedioate + ATP + UDP-N-acetylmuramate → ADP + H+ + Phosphate + UDP-N-acetylmuramoyl-L-alanyl-D-gamma-glutamyl-meso-2,6-diaminopimelate  (cytosol)
   Genes: WP_014161547.1

20. GlcNAc-anhMurNAc transport in via proton symport (periplasm)
   N-Acetyl-D-glucosamine(anhydrous)N-Acetylmuramic acid [periplasm] + H+ [periplasm] → N-Acetyl-D-glucosamine(anhydrous)N-Acetylmuramic acid [cytosol] + H+ [cytosol]
   Genes: WP_014161981.1

21. GlcNAc-anhMurNAc tripeptide transport in via proton symport (periplasm)
   N-Acetyl-D-glucosamine(anhydrous)N-Acetylmuramyl-tripeptide [periplasm] + H+ [periplasm] → N-Acetyl-D-glucosamine(anhydrous)N-Acetylmuramyl-tripeptide [cytosol] + H+ [cytosol]
   Genes: WP_014161981.1

22. N-Acetyl-D-glucosamine(anhydrous)N-Acetylmuramyl-tripeptide amidase
   N-Acetyl-D-glucosamine(anhydrous)N-Acetylmuramyl-tripeptide + H2O → L-alanine-D-glutamate-meso-2,6-diaminoheptanedioate + N-Acetyl-D-glucosamine(anhydrous)N-Acetylmuramic acid  (cytosol)
   Genes: WP_043291459.1 or WP_083833571.1

23. N-Acetyl-D-glucosamine(anhydrous)N-Acetylmuramyl-tripeptide beta -1,4-N-acetylglucosaminidase
   N-Acetyl-D-glucosamine(anhydrous)N-Acetylmuramyl-tripeptide + H2O → N-Acetyl-D-glucosamine + 1,6-anhydrous-N-Acetylmuramyl-tripeptide  (cytosol)
   Genes: WP_014161123.1

24. Anhydrous-N-Acetylmuramyl-tripeptide amidase
   1,6-anhydrous-N-Acetylmuramyl-tripeptide + H2O → L-alanine-D-glutamate-meso-2,6-diaminoheptanedioate + 1,6-anhydrous-N-Acetylmuramate  (cytosol)
   Genes: WP_043291459.1 or WP_083833571.1

25. Murein lytic transglycosylase (murein3p3p) (periplasm)
   Two linked disacharide tripeptide murein units (uncrosslinked, middle of chain) → 2 N-Acetyl-D-glucosamine(anhydrous)N-Acetylmuramyl-tripeptide  (periplasm)
   Genes: WP_014161222.1 or WP_014161298.1 or WP_014162026.1 or WP_043290879.1

Genes: WP_043291459.1, WP_083833571.1, WP_043290439.1, WP_014161123.1, WP_014161981.1, WP_014161938.1, WP_043291470.1, WP_014159415.1, WP_014159744.1, WP_014161496.1, WP_014161892.1, WP_014161911.1, WP_014161976.1, WP_043290230.1, WP_014161222.1, WP_014161298.1, WP_014162026.1, WP_043290879.1, WP_014161547.1

Subsystem: Murein Recycling